RNA biosynthesis > transcriptional regulation > Homeobox  transcription factor superfamily > transcription factor (PHD)
Oropetium thomaeum, MapMan bin assignment (PLAZA 5.0)

Identifier: 15.5.3.8
Parent bin: RNA biosynthesis > transcriptional regulation > Homeobox  transcription factor superfamily

Genes assigned to this bin (3):
- Ot_Chr1_g14343
- Ot_Chr3_gn34423
- Ot_Chr5_g03560
